Organism: Capsicum annuum
Source: CannuumCyc enzyme list, placed on PMN pathways by enzyme name (computationally predicted pathway/genome database)

Reaction steps:
1. an sn-glycerol 3-phosphate + H2O => an alcohol + sn-glycerol 3-phosphate + H+ (EC 3.1.4.46)
   enzyme: glycerophosphoryl diester phosphodiesterase, encoded by CA11g00310, CA11g00360, CA06g18410, CA01g01020, CA01g01030, CA02g03100, CA02g31160, CA03g19480, CA07g20050
2. an electron-transfer quinone + sn-glycerol 3-phosphate [in] => an electron-transfer quinol + glycerone phosphate [in] (EC 1.1.5.3; location: inner membrane (sensu Gram-negative Bacteria))
   no enzyme is linked to this step in the database

Genes (9): CA11g00310, CA11g00360, CA06g18410, CA01g01020, CA01g01030, CA02g03100, CA02g31160, CA03g19480, CA07g20050

Pathway name: glycerophosphodiester degradation

Identifier: PWY-6952
Pathway class: Glycerol Degradation
Linked pathways: glycerone phosphate -> glycolysis I (from glucose 6-phosphate)
Evidence in the reference record: experimental

Summary (from the reference record of this pathway):
Escherichia coli K12 possesses two systems the salvage of glycerophosphoryl diesters, the Glp system and the Ugp system.

In the Glp system, the glpQ gene encodes a periplasmic glycerophosphoryl diester phosphodiesterase (periplasmic GDP) which hydrolyzes deacylated phospholipids to an alcohol and sn-glycerol 3-phosphate. The latter is then transported into the cell by the GlpT transporter. Periplasmic GDP is specific for the glycerophospho- moiety of the substrate, while the alcohol can be any one of several alcohols. This provides the cell with the capability of channeling a wide variety of glycerophosphodiesters into the glpQT-encoded dissimilatory system.

In the Ugp system the diesters are hydrolyzed during transport at the cytoplasmic side of the inner membrane to sn-glycerol 3-phosphate and an alcohol by a cytoplasmic GDP, an enzyme encoded by the ugpQ gene. The Ugp system is induced when the cells are starved for inorganic phospate, which is generates phosphate by the system [PMID 1851953].

In Escherichia coli sn-glycerol 3-phosphate can be further metabolized to glycerone phosphate by either of two membrane-bound enzymes, depending on the growth conditions. The presumed role of this process is the salvage of glycerol and glycerol phosphates generated by the breakdown of phospholipids and triacylglycerol. Under aerobic conditions, a homodimeric aerobic glycerol-3-P dehydrogenase (encoded by the glpD gene) is produced, which can accept either oxygen or nitrate as the electron acceptor [PMID 340460]. Under anaerobic conditions, a different glycerol-3-P dehydrogenase is preferentially expressed. This tri-heteromeric protein complex, which is encoded by the glpACB operon, channels the electrons from sn-glycerol 3-phosphate to either fumarate or nitrate [PMID 3286606].
